Carbohydrates and related molecules in Ketogulonicigenium vulgare WSH 001
Subsystem of EMBL GEMs Ketogulonicigenium vulgare WSH 001, a genome-scale metabolic model of Ketogulonicigenium vulgare WSH 001. It holds 7 reactions and 3 genes.
The model file names no subsystems; reactions are grouped by the subsystem or pathway that their identifiers have in BiGG, VMH, KEGG or MetaCyc, so a group may be only a fragment of its pathway.

- H2O + NAD+ + Propanal => 2 H+ + NADH + Propionate (n-C3:0) in the cytosol. Aldehyde dehydrogenase  propanal  NAD, encoded by YP_005795695.1.
- H2O + NAD+ + Aminoacetaldehyde => Glycine + H+ + NADH in the cytosol. Aldehyde dehydrogenase  aminoacetaldehyde  NAD, encoded by YP_005795695.1.
- H2O + NAD+ + Hexanal => 2 H+ + Hexanoate (n-C6:0) + NADH in the cytosol. Aldehyde dehydrogenase  hexanal  NAD (EC 1.2.1.3, 1.2.1.36, 1.2.1.48), encoded by YP_005795695.1.
- 2 Glyoxylate + H+ => CO2 + 2 Hydroxy 3 oxopropanoate in the cytosol. Glyoxalate carboligase (EC 4.1.1.47), no gene assigned.
- (R)-Glycerate + NAD+ <=> H+ + NADH + 2 Hydroxy 3 oxopropanoate in the cytosol. 2 hydroxy 3 oxopropionate reductase  NAD (EC 1.1.1, 1.1.1.60), encoded by YP_005794678.1.
- 2-Methylcitrate <=> Methylisocitrate in the cytosol. Methyl cis aconitase, no gene assigned.
- 2 H2O + Dextrin => 2 D-Glucose in the cytosol. Maltodextrin glucosidase  dextrin, encoded by YP_005795163.1.